Organism: Ciona intestinalis. Proteins placed by automatic annotation (unreviewed entries).

Sub-pathway: (R)-mevalonate from acetyl-CoA
Step 2 of 3: hydroxymethylglutaryl-CoA synthase (EC 2.3.3.10). Genes: LOC100175295 (F6ZVE7)
  acetoacetyl-CoA + acetyl-CoA + H2O = (3S)-3-hydroxy-3-methylglutaryl-CoA + CoA + H(+) [RHEA:10188]
Step 3 of 3: hydroxymethylglutaryl-CoA reductase (NADPH) (EC 1.1.1.34). Genes: ENSCING00000024446.1 (H2Y2K4)
  (R)-mevalonate + 2 NADP(+) + CoA = (3S)-3-hydroxy-3-methylglutaryl-CoA + 2 NADPH + 2 H(+) [RHEA:15989]

Pathway: (R)-mevalonate biosynthesis (metabolic intermediate biosynthesis) in Ciona intestinalis.
